# Bacteroides hominis Tbg-6

Carbohydrate-active enzymes of this genome, by CAZy family (locus or protein name [GenBank protein]).
Taxonomy ID: 2763023
Lineage: cellular organisms; Bacteria; Pseudomonadati; FCB group; Bacteroidota/Chlorobiota group; Bacteroidota; Bacteroidia; Bacteroidales; Bacteroidaceae; Bacteroides
Glycoside Hydrolases (GH) in 141 proteins; GlycosylTransferases (GT) in 109 proteins; Polysaccharide Lyases (PL) in 3 proteins; Carbohydrate Esterases (CE) in 7 proteins; Carbohydrate-Binding Modules (CBM) in 25 proteins

GH2
  R3O32_010985 [XNS64817.1]
  R3O32_004055 [XNS67393.1]
  R3O32_008950 [XNS68315.1]
  R3O32_011025 [XNS64825.1]
  R3O32_010685 [XNS64760.1]
  R3O32_018025 [XNS66108.1]
  R3O32_012925 [XNS65175.1]
  R3O32_011010 (GalB) [XNS64822.1]
  R3O32_004635 [XNS67503.1]
  R3O32_000280 [XNS66708.1]
  R3O32_003550 [XNS67299.1]
  R3O32_004790 [XNS67534.1]
  R3O32_007410 [XNS68022.1]
  R3O32_006470 [XNS67841.1]
  R3O32_007390 [XNS68018.1]
  R3O32_007390 [XNS68018.1]
  R3O32_018735 [XNS66237.1]
  R3O32_004615 [XNS67499.1]
GH2+CBM32
  R3O32_005970 [XNS67753.1]
  R3O32_011680 [XNS64947.1]
GH3
  R3O32_007430 [XNS68026.1]
  R3O32_006965 [XNS67936.1]
  R3O32_005680 [XNS67701.1]
  R3O32_006925 [XNS67928.1]
  R3O32_002390 (BglX) [XNS67085.1]
  R3O32_005675 [XNS67700.1]
  R3O32_005675 [XNS67700.1]
  R3O32_004845 (BglX) [XNS67545.1]
GH5
  R3O32_006960 [XNS67935.1]
GH9+CEnc
  R3O32_018765 [XNS66243.1]
GH13
  R3O32_013750 [XNS65324.1]
  R3O32_018280 [XNS66156.1]
  R3O32_018280 [XNS66156.1]
  R3O32_017360 [XNS68654.1]
  R3O32_017360 [XNS68654.1]
  R3O32_018105 (PulA) [XNS66123.1]
  R3O32_018105 (PulA) [XNS66123.1]
GH16
  R3O32_018175 [XNS66135.1]
  R3O32_010325 [XNS64694.1]
  R3O32_002635 [XNS67127.1]
  R3O32_002235 [XNS67056.1]
GH18
  R3O32_020035 [XNS66471.1]
  R3O32_009120 [XNS68347.1]
GH20
  R3O32_010970 [XNS64814.1]
  R3O32_018030 [XNS66109.1]
  R3O32_018045 [XNS66112.1]
  R3O32_010990 [XNS64818.1]
  R3O32_020980 [XNS66652.1]
  R3O32_007905 [XNS68117.1]
  R3O32_006490 [XNS67845.1]
  R3O32_015260 [XNS65598.1]
  R3O32_015260 [XNS65598.1]
  R3O32_018080 [XNS66119.1]
  R3O32_018080 [XNS66119.1]
  R3O32_011000 [XNS64820.1]
  R3O32_011000 [XNS64820.1]
  R3O32_013040 [XNS65195.1]
  R3O32_004795 [XNS67535.1]
GH23
  R3O32_019815 [XNS66431.1]
  R3O32_019815 [XNS66431.1]
  R3O32_017295 [XNS65976.1]
  R3O32_017295 [XNS65976.1]
GH23+CBM50
  R3O32_006635 [XNS67872.1]
GH24
  R3O32_017820 [XNS66069.1]
GH25
  R3O32_016825 [XNS65887.1]
GH26
  R3O32_006990 [XNS67941.1]
  R3O32_006990 [XNS67941.1]
  R3O32_006955 [XNS67934.1]
  R3O32_006955 [XNS67934.1]
GH27
  R3O32_002495 [XNS67102.1]
  R3O32_009915 [XNS68495.1]
GH27+CBM35
  R3O32_004390 [XNS67456.1]
GH29
  R3O32_018710 [XNS66232.1]
  R3O32_007180 [XNS67976.1]
  R3O32_020875 [XNS66633.1]
  R3O32_018930 [XNS66272.1]
  R3O32_006465 [XNS67840.1]
  R3O32_007150 [XNS67971.1]
  R3O32_003545 [XNS67298.1]
  R3O32_003545 [XNS67298.1]
  R3O32_018020 [XNS66107.1]
  R3O32_018020 [XNS66107.1]
  R3O32_010910 [XNS68606.1]
  R3O32_010910 [XNS68606.1]
GH31
  R3O32_005605 [XNS67686.1]
  R3O32_009495 [XNS68418.1]
  R3O32_009495 [XNS68418.1]
  R3O32_008750 [XNS68280.1]
GH31+CBM32
  R3O32_008395 [XNS68211.1]
GH32
  R3O32_003210 [XNS67233.1]
  R3O32_018585 [XNS66210.1]
GH35
  R3O32_000900 [XNS66819.1]
  R3O32_005980 [XNS67755.1]
  R3O32_005980 [XNS67755.1]
GH35+CBM32
  R3O32_000275 [XNS66707.1]
  R3O32_000275 [XNS66707.1]
GH36
  R3O32_007145 [XNS67970.1]
  R3O32_004415 [XNS67461.1]
GH38
  R3O32_004655 [XNS67507.1]
GH43
  R3O32_002370 [XNS67081.1]
  R3O32_004715 [XNS67519.1]
  R3O32_004605 [XNS67497.1]
  R3O32_020740 [XNS66608.1]
  R3O32_004630 [XNS67502.1]
  R3O32_004680 [XNS67512.1]
  R3O32_004680 [XNS67512.1]
  R3O32_008760 [XNS68282.1]
  R3O32_008760 [XNS68282.1]
GH43+CBM91
  R3O32_005985 [XNS67756.1]
  R3O32_005985 [XNS67756.1]
GH51
  R3O32_004740 [XNS67524.1]
GH57
  R3O32_007740 [XNS68086.1]
GH65
  R3O32_018435 [XNS68666.1]
GH73+CBM50
  R3O32_009955 [XNS68503.1]
GH76
  R3O32_019225 [XNS68674.1]
  R3O32_004610 [XNS67498.1]
  R3O32_004685 [XNS67513.1]
GH84
  R3O32_000930 [XNS66822.1]
GH88
  R3O32_004805 [XNS67537.1]
GH89
  R3O32_006225 [XNS67797.1]
GH92
  R3O32_018900 [XNS66266.1]
  R3O32_006570 [XNS67859.1]
  R3O32_006575 [XNS67860.1]
  R3O32_000225 [XNS66699.1]
  R3O32_004700 [XNS67516.1]
  R3O32_006590 [XNS67863.1]
  R3O32_011005 [XNS64821.1]
GH95
  R3O32_002835 [XNS67166.1]
  R3O32_005950 [XNS67749.1]
  R3O32_007405 [XNS68021.1]
  R3O32_003385 [XNS67267.1]
GH97
  R3O32_000760 [XNS66793.1]
  R3O32_009095 [XNS68343.1]
  R3O32_008460 [XNS68224.1]
  R3O32_008460 [XNS68224.1]
  R3O32_019195 [XNS66313.1]
GH109
  R3O32_007400 [XNS68020.1]
  R3O32_007515 [XNS68043.1]
GH110
  R3O32_002820 [XNS67163.1]
  R3O32_007360 (GlaB) [XNS68012.1]
GH115
  R3O32_005800 [XNS67722.1]
GH120
  R3O32_005965 [XNS67752.1]
GH123
  R3O32_001980 [XNS67008.1]
GH125
  R3O32_004705 [XNS67517.1]
GH127
  R3O32_002420 [XNS67089.1]
  R3O32_002470 [XNS67098.1]
  R3O32_004735 [XNS67523.1]
GH130
  R3O32_009140 [XNS68351.1]
  R3O32_006995 [XNS67942.1]
GH133
  R3O32_007730 [XNS68084.1]
GH142
  R3O32_019205 [XNS66315.1]
GH144
  R3O32_002375 [XNS67082.1]
  R3O32_002375 [XNS67082.1]
  R3O32_004840 [XNS67544.1]
GH154
  R3O32_004785 [XNS67533.1]
GH171
  R3O32_005075 [XNS67589.1]
  R3O32_005035 [XNS67581.1]
GH172
  R3O32_003180 [XNS67227.1]
  R3O32_002045 [XNS67020.1]
GH181
  R3O32_016830 [XNS68649.1]
GT1
  R3O32_017180 [XNS65953.1]
  R3O32_017180 [XNS65953.1]
GT2
  R3O32_014925 [XNS65534.1]
  R3O32_004200 [XNS67420.1]
  R3O32_012000 [XNS65008.1]
  R3O32_020220 [XNS66507.1]
  R3O32_019035 [XNS66291.1]
  R3O32_000045 [XNS66667.1]
  R3O32_009720 [XNS68459.1]
  R3O32_014945 [XNS65538.1]
  R3O32_001110 [XNS66855.1]
  R3O32_016005 [XNS65736.1]
  R3O32_011430 [XNS64899.1]
  R3O32_008205 [XNS68174.1]
  R3O32_008230 [XNS68179.1]
  R3O32_010135 [XNS68536.1]
  R3O32_004210 [XNS67422.1]
  R3O32_009715 [XNS68458.1]
  R3O32_014955 [XNS65540.1]
  R3O32_015995 [XNS65734.1]
  R3O32_003065 [XNS68554.1]
  R3O32_005055 [XNS67585.1]
  R3O32_004175 [XNS67415.1]
  R3O32_014940 [XNS65537.1]
  R3O32_019270 [XNS66324.1]
  R3O32_017395 (fragment) [XNS65993.1]
  R3O32_010120 [XNS68533.1]
  R3O32_011990 [XNS65006.1]
  R3O32_001365 [XNS66901.1]
  R3O32_012040 [XNS65016.1]
  R3O32_016000 [XNS65735.1]
  R3O32_016000 [XNS65735.1]
  R3O32_011425 [XNS64898.1]
  R3O32_011425 [XNS64898.1]
  R3O32_016025 [XNS65740.1]
  R3O32_016025 [XNS65740.1]
  R3O32_020205 [XNS68679.1]
  R3O32_020205 [XNS68679.1]
  R3O32_012035 [XNS65015.1]
  R3O32_012035 [XNS65015.1]
  R3O32_004180 [XNS67416.1]
  R3O32_004180 [XNS67416.1]
  R3O32_014930 [XNS65535.1]
  R3O32_014930 [XNS65535.1]
  R3O32_020230 [XNS66509.1]
  R3O32_020230 [XNS66509.1]
  R3O32_006805 [XNS67904.1]
  R3O32_006805 [XNS67904.1]
  R3O32_001030 [XNS66839.1]
  R3O32_001030 [XNS66839.1]
  R3O32_005315 [XNS67634.1]
  R3O32_017385 [XNS65991.1]
  R3O32_017420 [XNS65998.1]
  R3O32_016965 [XNS65914.1]
GT3
  R3O32_015715 [XNS65684.1]
GT4
  R3O32_020225 [XNS66508.1]
  R3O32_017410 (fragment) [XNS65996.1]
  R3O32_011445 [XNS64902.1]
  R3O32_011470 [XNS64907.1]
  R3O32_003060 [XNS67211.1]
  R3O32_012005 [XNS65009.1]
  R3O32_010140 [XNS68537.1]
  R3O32_006860 (fragment) [XNS67915.1]
  R3O32_001380 [XNS66904.1]
  R3O32_018895 [XNS66265.1]
  R3O32_000380 [XNS66725.1]
  R3O32_003030 [XNS67205.1]
  R3O32_016040 [XNS65743.1]
  R3O32_006835 [XNS67910.1]
  R3O32_012550 [XNS65109.1]
  R3O32_006850 [XNS67913.1]
  R3O32_007735 [XNS68085.1]
  R3O32_000420 [XNS66733.1]
  R3O32_000420 [XNS66733.1]
  R3O32_002545 [XNS67112.1]
  R3O32_002545 [XNS67112.1]
  R3O32_003040 [XNS67207.1]
  R3O32_003040 [XNS67207.1]
  R3O32_000435 [XNS66736.1]
  R3O32_000435 [XNS66736.1]
  R3O32_017425 [XNS65999.1]
  R3O32_017425 [XNS65999.1]
  R3O32_008215 [XNS68176.1]
  R3O32_008215 [XNS68176.1]
  R3O32_012565 [XNS65112.1]
  R3O32_016140 (fragment) [XNS65761.1]
  R3O32_001075 [XNS66848.1]
  R3O32_010145 [XNS68538.1]
  R3O32_008225 [XNS68178.1]
  R3O32_012570 [XNS65113.1]
  R3O32_004205 [XNS67421.1]
GT5
  R3O32_007750 (fragment) [XNS68088.1]
  R3O32_007750 (fragment) [XNS68088.1]
GT8
  R3O32_004195 [XNS67419.1]
  R3O32_004195 [XNS67419.1]
GT10
  R3O32_001035 [XNS66840.1]
  R3O32_000395 [XNS66728.1]
GT11
  R3O32_008185 [XNS68170.1]
  R3O32_004185 [XNS67417.1]
GT19
  R3O32_006660 (LpxB) [XNS67877.1]
GT26
  R3O32_012525 [XNS65104.1]
  R3O32_012525 [XNS65104.1]
  R3O32_016145 [XNS65762.1]
  R3O32_016145 [XNS65762.1]
GT28
  R3O32_004500 (MurG) [XNS67477.1]
GT30
  R3O32_001960 [XNS67004.1]
GT32
  R3O32_020210 [XNS66505.1]
GT35
  R3O32_015710 [XNS65683.1]
GT51
  R3O32_009575 (PbpC) [XNS68434.1]
  R3O32_013670 [XNS65310.1]
  R3O32_011735 (MtgA) [XNS64958.1]
  R3O32_005590 [XNS67684.1]
GT74
  R3O32_011415 [XNS64896.1]
  R3O32_011415 [XNS64896.1]
GT101
  R3O32_012010 [XNS65010.1]
  R3O32_012010 [XNS65010.1]
GT119
  R3O32_001320 (RodA) [XNS66892.1]
  R3O32_004505 [XNS67478.1]
  R3O32_004505 [XNS67478.1]
GT121
  R3O32_017065 [XNS65934.1]
GT122
  R3O32_017405 [XNS65995.1]
  R3O32_012555 [XNS65110.1]
  R3O32_011440 [XNS64901.1]
  R3O32_009705 [XNS68456.1]
GTnc
  R3O32_000430 (fragment) [XNS66735.1]
  R3O32_016015 [XNS65738.1]
  R3O32_015410 [XNS65628.1]
  R3O32_012025 (fragment) [XNS65013.1]
  R3O32_010350 [XNS64698.1]
  R3O32_010350 [XNS64698.1]
  R3O32_011450 [XNS64903.1]
  R3O32_011450 [XNS64903.1]
  R3O32_012560 [XNS65111.1]
  R3O32_012560 [XNS65111.1]
  R3O32_008190 [XNS68171.1]
  R3O32_008190 [XNS68171.1]
  R3O32_003035 [XNS67206.1]
PL8
  R3O32_010330 [XNS64695.1]
  R3O32_017400 [XNS65994.1]
PL33
  R3O32_004810 [XNS67538.1]
CE4
  R3O32_003745 [XNS67333.1]
CE9
  R3O32_016910 (NagA) [XNS65903.1]
  R3O32_015780 (NagA) [XNS65692.1]
CE11
  R3O32_007275 [XNS67995.1]
CE20
  R3O32_010980 [XNS64816.1]
  R3O32_019200 [XNS66314.1]
CBM6
  R3O32_006950 [XNS67933.1]
CBM20+CBM20+GH77
  R3O32_000020 [XNS66662.1]
CBM32
  R3O32_006460 [XNS67839.1]
  R3O32_016840 [XNS65889.1]
  R3O32_020820 [XNS66622.1]
CBM48+GH13
  R3O32_013745 [XNS65323.1]
CBM50
  R3O32_014370 [XNS65434.1]
  R3O32_000575 [XNS66762.1]
CBM50+CBM50+CBM50
  R3O32_015155 [XNS65580.1]
CBM93+GH33
  neuraminidase [XNS64813.1]
CBM98+CBM48+GH13
  R3O32_018325 [XNS66165.1]
  R3O32_018325 [XNS66165.1]
CBMnc
  R3O32_011545 [XNS64921.1]
  R3O32_005245 [XNS67621.1]
  R3O32_017095 [XNS68651.1]
  R3O32_017095 [XNS68651.1]
  neuraminidase [XNS66777.1]
  R3O32_016845 [XNS65890.1]